Translation factors in Candidatus Roseilinea

Genome GCA_025998955.1 (Chloroflexota); 12 of 21 orthologous groups present.

- TufA, Translation elongation factor EF-Tu, a GTPase (COG0050): KatS3mg053_0277 (BCX02339.1, 399 aa), KatS3mg053_3398 (BCX05460.1, 399 aa)
- Pth, Peptidyl-tRNA hydrolase (COG0193; EC 3.1.1.29): KatS3mg053_1171 (BCX03233.1, 195 aa)
  an N-acyl-L-alpha-aminoacyl-tRNA + H2O = an N-acyl-L-amino acid + a tRNA + H(+)
- PrfA, Protein chain release factor RF1 (COG0216): KatS3mg053_3574 (BCX05636.1, 354 aa)
- Efp, Translation elongation factor P (EF-P)/translation initiation factor 5A (eIF-5A) (COG0231): KatS3mg053_2291 (BCX04353.1, 178 aa)
- Tsf, Translation elongation factor EF-Ts (COG0264): KatS3mg053_2552 (BCX04614.1, 199 aa)
- InfC, Translation initiation factor IF-3 (COG0290): KatS3mg053_1830 (BCX03892.1, 242 aa)
- InfA, Translation initiation factor IF-1 (COG0361): KatS3mg053_0230 (BCX02292.1, 88 aa)
- FusA, Translation elongation factor EF-G, a GTPase (COG0480): KatS3mg053_0276 (BCX02338.1, 698 aa), KatS3mg053_3421 (BCX05483.1, 680 aa)
- InfB, Translation initiation factor IF-2, a GTPase (COG0532): KatS3mg053_3263 (BCX05325.1, 668 aa)
- PrfB, Protein chain release factor PrfB (COG1186): KatS3mg053_2358 (BCX04420.1, 154 aa), KatS3mg053_3480 (BCX05542.1, 365 aa), KatS3mg053_3971 (BCX06033.1, 1025 aa)
- eRF1, Peptide chain release factor 1 (eRF1) (COG1503): KatS3mg053_1803 (BCX03865.1, 360 aa), KatS3mg053_3637 (BCX05699.1, 407 aa)
- SelB, Selenocysteine-specific translation elongation factor SelB (COG3276): KatS3mg053_3763 (BCX05825.1, 646 aa)
Not found in this genome: SUI1 (COG0023), SUI2 (COG1093), GCD2 (COG1184), GCD7 (COG1601), TIF6 (COG1976), EFB1 (COG2092), PrfC (COG4108), TEF1 (COG5256), GCD11 (COG5257)
